Phospholipid biosynthesis in Aquirhabdus parva HYN0046

Genome GCF_003351745.1 (Gammaproteobacteria); 7 of 8 orthologous groups present.

- PlsB, Glycerol-3-phosphate O-acyltransferase (COG2937; EC 2.3.1.15): HYN46_RS02685 (WP_114897990.1, 875 aa)
- PlsC, 1-acyl-sn-glycerol-3-phosphate acyltransferase (COG0204; EC 2.3.1.51): HYN46_RS00620 (WP_162818044.1, 203 aa), HYN46_RS02335 (WP_162818064.1, 271 aa), HYN46_RS04485 (WP_210009357.1, 327 aa), HYN46_RS07110 (WP_114898725.1, 257 aa), HYN46_RS16045 (WP_210009255.1, 187 aa)
- CdsA, CDP-diglyceride synthetase (COG0575; EC 2.7.7.41): HYN46_RS08880 (WP_114899050.1, 271 aa)
- Psd, Phosphatidylserine decarboxylase (COG0688; EC 4.1.1.65): HYN46_RS02445 (WP_114897945.1, 280 aa)
- PgsA, Phosphatidylglycerophosphate synthase (COG0558; EC 2.7.8.5): HYN46_RS00175 (WP_114897566.1, 194 aa)
- PgpA, Phosphatidylglycerophosphatase A (COG1267; EC 3.1.3.27): HYN46_RS00495 (WP_114900489.1, 158 aa)
- PgpB, Membrane-associated phospholipid phosphatase (COG0671; EC 3.1.3.27): HYN46_RS00165 (WP_114897564.1, 213 aa), HYN46_RS04955 (WP_114898354.1, 178 aa)
Not found in this genome: Cls (COG1502)
